# Protein modification > phosphorylation > TKL protein kinase superfamily > RLCK-IX receptor-like protein kinase families > receptor-like protein kinase (RLCK-IXa)

Organism: Asparagus officinalis
Source: MapMan bin assignment (PLAZA 5.0)

Genes assigned to this bin (2):
- evm.TU.AsparagusV1_04.1576.V1.1
- evm.TU.AsparagusV1_07.1527.V1.1

Identifier: 18.4.1.39.1
Parent bin: Protein modification > phosphorylation > TKL protein kinase superfamily > RLCK-IX receptor-like protein kinase families
